Organism: Terrapene triunguis. Proteins placed by automatic annotation (unreviewed entries).

Other members. Genes: PIAS2 (A0A674HZK0), PIAS1 (A0A674IY47), NSMCE2 (A0A674JLU2), PIAS3 (A0A674K9T8), UBA2 (A0A674KGN2), PIAS4 (A0A674KHZ5)

Pathway: protein sumoylation (protein modification) in Terrapene triunguis.
